Phosphonate and phosphinate metabolism - Oceanobacillus zhaokaii
KEGG pathway ocn00440
Organism: Oceanobacillus zhaokaii (Prokaryotes > Bacteria > Bacilli > Oceanobacillus)
The steps and any description are KEGG's general ones. This genome's genes are matched to them by orthology.
Class: Metabolism > Metabolism of other amino acids

Natural products containing carbon-phosphorous bonds, so-called C-P compounds, are derivatives of phosphonate and phosphinate with substitution of alkyl group for hydrogen of phosphorus-hydrogen bonds. C-P compounds have been found in many organisms, but only protists and bacteria, mostly Actinobacteria, have biosynthetic capacity. A common reaction in the biosynthetic pathway is C-P bond forming reaction from phosphoenolpyruvate (PEP) to phosphonopyruvate (PnPy) catalyzed by PEP phosphomutase. 2-Aminoethylphosphonate (AEP) is the most abundant C-P compound in the natural world. AEP derivatives include phosphonoprotein, phosphonoglycan, and phosphonolipid. Other known C-P compounds are bioactive substances used in medicine (antibiotics) and agriculture (herbicide) such as fosfomycin, FR-33289, rhizocticin, and bialaphos.

## Reactions
Methylphosphonate => alpha-D-Ribose 1-methylphosphonate 5-triphosphate. ATP + Methylphosphonate <=> alpha-D-Ribose 1-methylphosphonate 5-triphosphate + Adenine (R10185, EC 2.7.8.37). Catalysed by alpha-D-ribose 1-methylphosphonate 5-triphosphate synthase subunit PhnL: CUC15_18905; alpha-D-ribose 1-methylphosphonate 5-triphosphate synthase subunit PhnI: CUC15_18925; alpha-D-ribose 1-methylphosphonate 5-triphosphate synthase subunit PhnH: phnH (CUC15_18930); alpha-D-ribose 1-methylphosphonate 5-triphosphate synthase subunit PhnG: phnG (CUC15_18935).
alpha-D-Ribose 1-methylphosphonate 5-triphosphate => alpha-D-Ribose 1-methylphosphonate 5-phosphate. alpha-D-Ribose 1-methylphosphonate 5-triphosphate + H2O <=> alpha-D-Ribose 1-methylphosphonate 5-phosphate + Diphosphate (R10186, EC 3.6.1.63). Catalysed by alpha-D-ribose 1-methylphosphonate 5-triphosphate diphosphatase: CUC15_18910.
alpha-D-Ribose 1-methylphosphonate 5-phosphate => Methane + alpha-D-Ribose 1,2-cyclic phosphate 5-phosphate. alpha-D-Ribose 1-methylphosphonate 5-phosphate + S-Adenosyl-L-methionine + Reduced acceptor <=> alpha-D-Ribose 1,2-cyclic phosphate 5-phosphate + Methane + L-Methionine + 5'-Deoxyadenosine + Acceptor (R10204, EC 4.7.1.1). Catalysed by alpha-D-ribose 1-methylphosphonate 5-phosphate C-P lyase: CUC15_18920.
alpha-D-Ribose 1,2-cyclic phosphate 5-phosphate => D-Ribose 2,5-bisphosphate. alpha-D-Ribose 1,2-cyclic phosphate 5-phosphate + H2O <=> D-Ribose 2,5-bisphosphate (R10972, EC 3.1.4.57). Catalysed by phosphoribosyl 1,2-cyclic phosphate 1,2-diphosphodiesterase: CUC15_18900.
D-Ribose 2,5-bisphosphate => D-Ribose 5-phosphate. D-Ribose 2,5-bisphosphate + H2O <=> D-Ribose 5-phosphate + Orthophosphate (R10973, EC 3.1.4.57). Catalysed by phosphoribosyl 1,2-cyclic phosphate 1,2-diphosphodiesterase: CUC15_18900.
